One subsystem of Path2Models BMID000000141186, a genome-scale metabolic model of Listeria innocua serovar 6a (strain CLIP 11262): 9 reactions and 9 genes.
The model assigns no subsystems; reactions are grouped by the KEGG pathway of their KEGG reaction, so a group may be only a fragment of its pathway. Arrows are two-way because the pipeline did not curate directions.

1. Hydrogen selenide:NADP+ oxidoreductase, EC 1.8.1.2, 1.8.1.9
   2 H(+) + 3 H2O + 3 NADP(+) + hydrogen selenide <=> 5 H(+) + selenous acid + 3 NADPH  (intracellular)
   Genes: LIN_RS10670 [lin2075] or LIN_RS12880 [lin2489] or trxB [lin2621]
   KEGG R03596

2. Selenomethionine:tRNAMet ligase (AMP-forming), EC 6.1.1.10
   diphosphate(3-) + AMP + Sem-tRNA(Met) <=> L-selenomethionine + ATP + tRNA(Met)  (intracellular)
   Genes: metG [lin0216]
   KEGG R04773

3. 5-methyltetrahydropteroyltri-L-glutamate:L-selenohomocysteine Se-methyltransferase, EC 2.1.1.13, 2.1.1.14
   5 H(+) + L-selenomethionine + tetrahydropteroyltri-L-glutamate(4-) <=> 5 H(+) + selenohomocysteine + 5-methyltetrahydropteroyltri-L-glutamate(4-)  (intracellular)
   Genes: metE [lin1789]
   KEGG R09365

4. Selenocystathionine L-homocysteine-lyase (deaminating), EC 4.4.1.8
   2 H(+) + NH4(+) + pyruvate + selenohomocysteine <=> 2 H(+) + L-selenocystathionine + H2O  (intracellular)
   Genes: metC [lin1787] or LIN_RS12780 [lin2469]
   KEGG R04941

5. O-phosphorylhomoserine:selenocysteine Se-(3-amino-3-carboxypropyl)transferase, EC 2.5.1.-, 2.5.1.48
   H(+) + O-phosphonato-L-homoserine(2-) + L-selenocysteine zwitterion <=> H(+) + L-selenocystathionine + phosphate  (intracellular)
   Genes: LIN_RS09105 [lin1788]
   KEGG R04944

6. O4-succinyl-L-homoserine:L-selenocysteine Se-(3-amino-3-carboxypropyl)transferase, EC 2.5.1.48
   H(+) + L-selenocystathionine + succinate(2-) <=> L-selenocysteine zwitterion + O-succinyl-L-homoserinate(1-)  (intracellular)
   Genes: LIN_RS09105 [lin1788]
   KEGG R04946

7. L-selenocysteine selenide-lyase (L-alanine-forming), EC 4.4.1.16
   H(+) + L-alanine zwitterion + an oxidized electron acceptor + hydrogen selenide <=> AH2 + L-selenocysteine zwitterion  (intracellular)
   Genes: LIN_RS12980 [lin2508]
   KEGG R03599

8. Se-methyl-L-selenocysteine methaneselenol-lyase (deaminating; pyruvate-forming), EC 4.4.1.16
   H2O + Se-methyl-L-selenocysteine zwitterion <=> NH4(+) + pyruvate + methylselenol  (intracellular)
   Genes: LIN_RS12980 [lin2508]
   KEGG R09366

9. methaneselenol:NADP+ oxidoreductase, EC 1.8.1.9
   2 H2O + 2 NADP(+) + methylselenol <=> 2 H(+) + Methylselenic acid + 2 NADPH  (intracellular)
   Genes: LIN_RS10670 [lin2075] or LIN_RS12880 [lin2489] or trxB [lin2621]
   KEGG R09372

Genes: LIN_RS10670, LIN_RS12880, trxB, metG, LIN_RS09105, LIN_RS12980, metC, LIN_RS12780, metE

Subsystem: Selenocompound metabolism